External stimuli response > pathogen > pattern-triggered immunity (PTI) network > fungal elicitor response > protein kinase (PBL27/RLCK185)
Brassica rapa, MapMan bin assignment (PLAZA 5.0)

Identifier: 26.9.1.2.3
Parent bin: External stimuli response > pathogen > pattern-triggered immunity (PTI) network > fungal elicitor response

Genes assigned to this bin (5):
BraA02t04731Z, BraA02t05149Z, BraA03t09923Z, BraA10t44160Z, BraA10t44567Z
